Organism: Theobroma cacao
Source: CocoaCyc enzyme list, placed on PMN pathways by enzyme name (computationally predicted pathway/genome database)

Steps:
1. S-adenosyl-L-methionine + O-phosphoethanolamine => H+ + S-adenosyl-L-homocysteine + N-methylethanolamine phosphate (EC 2.1.1.103)
   enzyme: phosphoethanolamine N-methyltransferase, encoded by Thecc.10G039400, Thecc.05G142200, Thecc.03G054900, Thecc.04G256500, Thecc.04G020900
2. S-adenosyl-L-methionine + N-methylethanolamine phosphate => H+ + N-dimethylethanolamine phosphate + S-adenosyl-L-homocysteine (EC 2.1.1.103)
   no enzyme is linked to this step in the database
3. H+ + N-dimethylethanolamine phosphate + CTP => CDP-N-dimethylethanolamine + diphosphate (EC 2.7.7)
   no enzyme is linked to this step in the database
4. CDP-N-dimethylethanolamine + a 1,2-diacyl-sn-glycerol => a phosphatidyl-N-dimethylethanolamine + CMP + H+ (EC 2.7.8)
   no enzyme is linked to this step in the database
5. S-adenosyl-L-methionine + a phosphatidyl-N-dimethylethanolamine => a phosphatidylcholine + S-adenosyl-L-homocysteine + H+ (EC 2.1.1.71)
   no enzyme is linked to this step in the database

Genes (5): Thecc.10G039400, Thecc.05G142200, Thecc.03G054900, Thecc.04G256500, Thecc.04G020900

This is the pathway phosphatidylcholine biosynthesis IV

Identifier: PWY4FS-4
Pathway class: Phosphatidylcholine Biosynthesis
Evidence in the reference record: experimental
References: PMID 7998981, 16666464, 16666397

Summary (from the reference record of this pathway):
Phosphatidylcholine is one of the major constituents of membrane phospholipids (see superpathway of phospholipid biosynthesis II (plants)). The phosphatidylcholine biosynthetic pathways vary among different organisms. There are at least four alternative routes have been reported in plants. Two additional routes were reported in animals[PMID 438165] and bacteria[PMID 10858449]. 1) The Kennedy pathway (phosphatidylcholine biosynthesis I) depends on choline kinase and on the availability of choline. 2) The second pathway (phosphatidylcholine biosynthesis II) depends on three consecutive N-methylation steps that are carried out on phospho-bases, phosphoethanolamine, phospho-N-methylethanolamine, and phospho-N-dimethylethanolamine. 3) The third pathway (phosphatidylcholine biosynthesis IV) depends on an initial N-methylation with phospho-base phosphoethanolamine, and followed by two downstream N-methylations on phosphatidyl-bases, phosphatidyl-N-methylethanolamine and phosphatidyl-N-dimethylethanolamine. In plants, phosphatidyl-N-methylethanolamine is believed to be derived from CDP-methylethanolamine, whereas in animals, it is a direct methylation product from phosphatidylethanolamine[PMID 438165]. 4) The forth pathway (depicted here) depends on two N-methylations with phospho-base phosphoethanolamine and phospho-N-methylethanolamine, followed by a downstream N-methylation on phosphatidyl-base phosphatidyl-N-dimethylethanolamine. Radio tracer experiments with crude cell extracts suggested such a pathway in carrot[PMID 16666464] and in olive[PMID 7998981].
